Integrated stress response (ISR) signaling pathway - Natrialbaceae archaeon AArc-T1-2
KEGG pathway nara04156
Organism: Natrialbaceae archaeon AArc-T1-2 (Prokaryotes > Archaea > Methanobacteriota > Natrarchaeobaculum)
Projected from a reference pathway through KEGG orthologs, so not all of it need apply to this organism.
Class: Cellular Processes > Cell growth and death

Genes:
* QQ977_14425: translation initiation factor IF-2 subunit alpha [K03237]
* QQ977_08970: translation initiation factor IF-2 subunit beta [K03238]
* QQ977_12250: translation initiation factor IF-2 subunit gamma [K03242]
* QQ977_11215: translation initiation factor eIF-2B [K03680]
* QQ977_03990: tRNA-Met [K14230]
* QQ977_14475: tRNA-Met [K14230]
* QQ977_15190: tRNA-Ile [K14230]
* dnaK (QQ977_14615): molecular chaperone DnaK [K04043]
* thsA (QQ977_05170): thermosome subunit alpha [K04077; EC 5.6.1.7]
* thsB (QQ977_07940): thermosome subunit beta [K04077; EC 5.6.1.7]
* thsA (QQ977_08685): thermosome subunit alpha [K04077; EC 5.6.1.7]
* thsA (QQ977_15975): thermosome subunit alpha [K04077; EC 5.6.1.7]
